Heme biosynthesis in Dehalobacter CF

Genome GCF_000305815.1 (Clostridia); 10 of 14 orthologous groups present.

- GlnS, Glutamyl-tRNA synthetase (COG0008; EC 6.1.1.17): DCF50_RS02925 (WP_051014018.1, 570 aa), DCF50_RS09415 (WP_015043970.1, 485 aa)
- HemA, Glutamyl-tRNA reductase (COG0373; EC 1.2.1.70): DCF50_RS14485 (WP_015044970.1, 413 aa)
- HemL, Glutamate-1-semialdehyde aminotransferase (COG0001; EC 5.4.3.8): DCF50_RS14455 (WP_015044964.1, 425 aa)
- HemB, Delta-aminolevulinic acid dehydratase (porphobilinogen synthase) (COG0113; EC 4.2.1.24): DCF50_RS14460 (WP_015044965.1, 328 aa)
- HemC, Porphobilinogen deaminase (COG0181; EC 2.5.1.61): DCF50_RS14470 (WP_015044967.1, 298 aa)
- HemD, Uroporphyrinogen-III synthase (COG1587; EC 4.2.1.75): DCF50_RS14465 (WP_015044966.1, 499 aa)
- HemE, Uroporphyrinogen-III decarboxylase (COG0407; EC 4.1.1.37): DCF50_RS02100 (WP_015045109.1, 389 aa), DCF50_RS05890 (WP_015043202.1, 390 aa), DCF50_RS05990 (WP_015043224.1, 375 aa), DCF50_RS06070 (WP_015043237.1, 359 aa), DCF50_RS09950 (WP_015044065.1, 381 aa), DCF50_RS11685 (WP_034378474.1, 389 aa), DCF50_RS11930 (WP_015044446.1, 321 aa)
- HemN, Coproporphyrinogen III oxidase, SAM-dependent (COG0635; EC 1.3.98.3): DCF50_RS04415 (WP_015042907.1, 542 aa), DCF50_RS12680 (WP_015044602.1, 445 aa)
- HemY, Protoporphyrinogen IX oxidase (COG1232; EC 1.3.3.4): DCF50_RS07650 (WP_015043617.1, 428 aa)
- CysG2, Siroheme synthase (precorrin-2 oxidase/ferrochelatase domain) (COG1648; EC 1.3.1.76): DCF50_RS14475 (WP_015044968.1, 443 aa)
Not found in this genome: HemF (COG0408), FldA (COG0716), HemJ (COG1981), HemH (COG0276)
